L-arginine degradation via AST pathway in Marinobacterium marinum

Class: Amino-acid degradation. Proteins placed by automatic annotation (unreviewed entries).

Sub-pathway: L-glutamate and succinate from L-arginine
Step 2 of 5: N-succinylarginine dihydrolase (EC 3.5.3.23). Genes: astB (H1S06_11630, A0A7W2ACY7)
  N(2)-succinyl-L-arginine + 2 H2O + 2 H(+) = N(2)-succinyl-L-ornithine + 2 NH4(+) + CO2 [RHEA:19533]
Step 4 of 5: succinylglutamate-semialdehyde dehydrogenase (EC 1.2.1.71). Genes: astD (H1S06_11635, A0A7W2ACD3)
  N-succinyl-L-glutamate 5-semialdehyde + NAD(+) + H2O = N-succinyl-L-glutamate + NADH + 2 H(+) [RHEA:10812]
